Novobiocin biosynthesis - Paenisporosarcina antarctica
KEGG pathway panc00401
Organism: Paenisporosarcina antarctica (Prokaryotes > Bacteria > Bacilli > Paenisporosarcina)
Projected from a reference pathway through KEGG orthologs, so not all of it need apply to this organism.
Class: Metabolism > Biosynthesis of other secondary metabolites

Reactions:
* L-Tyrosine <=> 3-(4-Hydroxyphenyl)pyruvate. L-Tyrosine + 2-Oxoglutarate <=> 3-(4-Hydroxyphenyl)pyruvate + L-Glutamate (R00734, EC 2.6.1.1, 2.6.1.9). Catalysed by aspartate aminotransferase: E2636_09255; histidinol-phosphate aminotransferase: E2636_09405.
* Prephenate => 3-(4-Hydroxyphenyl)pyruvate. Prephenate + NAD+ <=> 3-(4-Hydroxyphenyl)pyruvate + CO2 + NADH + H+ (R01728, EC 1.3.1.12). Catalysed by prephenate dehydrogenase: E2636_09400.
